Starch and sucrose metabolism in Exiguobacterium aurantiacum DSM 6208
Subsystem of AGORA2 Exiguobacterium aurantiacum DSM 6208, a genome-scale metabolic model of Exiguobacterium aurantiacum DSM 6208, version 2.01. It holds 25 reactions and 16 genes.

1. Alpha-Amylase, Extracellular (Strch1 -> Strch2)
   8 H2O + starch, structure 1 (1,6-{7[1,4-Glc], 4[1,4-Glc]}) -> 8 D-glucose + starch, structure 2 (1,6-{2[1,4-Glc], [1,4-Glc]})  (extracellular space)
   MetaNetX MNXR95832

2. Oligo-1, 6-Glucosidase (Strch2 ->Strch3), Extracellular
   H2O + starch, structure 2 (1,6-{2[1,4-Glc], [1,4-Glc]}) -> D-glucose + Maltose  (extracellular space)
   MetaNetX MNXR102084

3. Alpha-Amylase, Extracellular (Glygn2 -> Glygn4)
   glycogen, structure 2 (glycogenin-1,6-{7[1,4-Glc], 4[1,4-Glc]}) + 8 H2O -> 8 D-glucose + glycogen, structure 4 (glycogenin-1,6-{2[1,4-Glc], [1,4-Glc]})  (extracellular space)
   MetaNetX MNXR95833

4. Oligo-1, 6-Glucosidase (Glygn4 -> Glygn5), Extracellular
   glycogen, structure 4 (glycogenin-1,6-{2[1,4-Glc], [1,4-Glc]}) + H2O -> D-glucose + glycogen, structure 5 (glycogenin-2[1,4-Glc])  (extracellular space)
   MetaNetX MNXR102083

5. Glucoamylase, Extracellular (Glygn5 -> Malt)
   glycogen, structure 5 (glycogenin-2[1,4-Glc]) + H2O -> Tyr-194 of apo-glycogenin protein (primer for glycogen synthesis) + Maltose  (extracellular space)
   MetaNetX MNXR100033

6. 1,4-beta-D-Glucan glucohydrolase, EC 3.2.1.21
   cellobiose + H2O -> 2 D-glucose  (cytosol)
   Genes: g.241173.CDS.1282 or g.241173.CDS.552 or g.241173.CDS.284 or g.241173.CDS.379
   MetaNetX MNXR6106

7. beta-glucosidase (methyl-alpha-D-glucoside), EC 3.2.1.21
   H2O + alpha-Methyl-D-glucoside <-> D-glucose + methanol  (cytosol)
   Genes: g.241173.CDS.379 or g.241173.CDS.552 or g.241173.CDS.284 or g.241173.CDS.1282
   MetaNetX MNXR94312

8. beta-glucosidase, EC 3.2.1.21
   H2O + beta-Methylglucoside <-> D-glucose + methanol  (cytosol)
   Genes: g.241173.CDS.1282 or g.241173.CDS.284 or g.241173.CDS.552 or g.241173.CDS.379
   MetaNetX MNXR94313

9. Maltose phosphorylase, EC 2.4.1.8
   Maltose + phosphate <-> beta D-Glucose 1-phosphate + D-glucose  (cytosol)
   Genes: g.241173.CDS.2724 and g.241173.CDS.2724
   MetaNetX MNXR93724

10. alpha,alpha-Trehalose:orthophosphate beta-D-glucosyltransferase, EC 2.4.1.64
   phosphate + Trehalose <-> beta D-Glucose 1-phosphate + D-glucose  (cytosol)
   Genes: g.241173.CDS.2724 and g.241173.CDS.2724
   MetaNetX MNXR93767

11. Maltodextrin glucosidase (dextrin), EC 3.2.1.20
   Dextrin + 5 H2O -> 6 D-glucose  (cytosol)
   Genes: g.241173.CDS.421
   MetaNetX MNXR94314

12. beta-fructofuranosidase, EC 3.2.1.26
   H2O + Sucrose 6-phosphate -> D-Fructose + D-Glucose 6-phosphate  (cytosol)
   Genes: g.241173.CDS.2319
   MetaNetX MNXR82862

13. glycogen synthase (ADPGlc), EC 2.4.1.21
   ADP alpha-D-glucoside(2-) -> ADP + Glycogen + H+  (cytosol)
   Genes: g.241173.CDS.2586
   MetaNetX MNXR80378

14. glycogen phosphorylase
   Glycogen + phosphate -> D-Glucose 1-phosphate  (cytosol)
   Genes: g.241173.CDS.2490
   MetaNetX MNXR93939

15. 3 phospho D glyceroyl phosphate alpha D glucose 1 phosphate 6 phosphotransferase
   3-Phospho-D-glyceroyl phosphate + D-Glucose 1-phosphate <-> 3-Phospho-D-glycerate + Alpha-D-Glucose 1,6-bisphosphate  (cytosol)
   Genes: g.241173.CDS.1381
   MetaNetX MNXR33785

16. Isomaltose 6-alpha-D-glucanohydrolase, EC 3.2.1.10
   H2O + Isomaltose, Brachiose -> 2 D-glucose  (cytosol)
   Genes: g.241173.CDS.421
   MetaNetX MNXR93734

17. maltose-6-phosphate hydrolase, EC 3.2.1.122
   H2O + Maltose 6-phosphate -> D-Glucose 6-phosphate + D-glucose  (cytosol)
   Genes: g.241173.CDS.1155
   MetaNetX MNXR93691

18. Maltodextrin glucosidase (maltoheptaose), EC 3.2.1.1
   H2O + maltoheptaose -> D-glucose + Maltohexaose  (cytosol)
   Genes: g.241173.CDS.421
   MetaNetX MNXR94230

19. Maltodextrin glucosidase (maltohexaose), EC 3.2.1.1
   H2O + Maltohexaose -> D-glucose + maltopentaose  (cytosol)
   Genes: g.241173.CDS.421
   MetaNetX MNXR94229

20. Maltodextrin glucosidase (maltopentaose), EC 3.2.1.1
   H2O + maltopentaose -> D-glucose + Maltotetraose  (cytosol)
   Genes: g.241173.CDS.421
   MetaNetX MNXR93798

21. Maltodextrin glucosidase (maltotetraose), EC 3.2.1.1
   H2O + Maltotetraose -> D-glucose + maltotriose  (cytosol)
   Genes: g.241173.CDS.421
   MetaNetX MNXR94228

22. Maltodextrin Glucosidase (Maltotriose), EC 3.2.1.20
   H2O + maltotriose -> D-glucose + Maltose  (cytosol)
   Genes: g.241173.CDS.421
   MetaNetX MNXR101619

23. Alpha-Glucosidase, EC 3.2.1.20
   H2O + Maltose -> 2 D-glucose  (cytosol)
   Genes: g.241173.CDS.421 or (g.241173.CDS.594 or g.241173.CDS.708) or g.241173.CDS.203
   KEGG R00028; MetaNetX MNXR101350

24. maltose O-acetyltransferase, EC 2.3.1.79
   Acetyl-CoA + Maltose <-> Acetyl-maltose + CoA  (cytosol)
   Genes: g.241173.CDS.2492
   MetaNetX MNXR3392

25. trehalose-6-phosphate hydrolase, EC 3.2.1.93
   H2O + alpha,alpha-Trehalose 6-phosphate -> D-Glucose 6-phosphate + D-glucose  (cytosol)
   Genes: g.241173.CDS.1263
   MetaNetX MNXR93690